One subsystem of EMBL GEMs Microbulbifer donghaiensis CGMCC 1 7063, a genome-scale metabolic model of Microbulbifer donghaiensis CGMCC 1 7063: 5 reactions and 2 genes.
The model file names no subsystems; reactions are grouped by the subsystem or pathway that their identifiers have in BiGG, VMH, KEGG or MetaCyc, so a group may be only a fragment of its pathway.

1. Dihydroxy acid dehydratase  2 3 dihydroxy 3 methylpentanoate
   (R)-2,3-Dihydroxy-3-methylpentanoate => H2O + R 2 Oxo 3 methylpentanoate  (cytosol)

2. Isoleucine dehydrogenase, EC 1.4.1.20, 1.4.1.9
   H2O + L-Isoleucine + NAD+ <=> H+ + NADH + Ammonium + R 2 Oxo 3 methylpentanoate  (cytosol)
   Genes: WP_073271418.1

3. O succinylhomoserine lyase  methanethiol, EC 4.2.99.9
   O-Succinyl-L-homoserine + Methanethiol => H+ + L-Methionine + Succinate  (cytosol)

4. L methionine S oxide reductase  H2O2
   Hydrogen peroxide + L-Methionine => H2O + L Methionine S oxide  (cytosol)
   Genes: WP_073272809.1

5. L methionine S oxide reductase  trdrd, EC 1.8.4.13, 1.8.4.14
   Reduced thioredoxin + L Methionine S oxide => H2O + L-Methionine + Oxidized thioredoxin  (cytosol)
   Genes: WP_073272809.1

Genes: WP_073271418.1, WP_073272809.1

Subsystem: Amino acids and related molecules